Choline biosynthesis I

Organism: Triticum dicoccoides
Source: Plant Reactome R-TDI-1119556; GO: choline biosynthetic process (GO:0042425)

Inferred computationally, by protein orthology, from the curated rice pathway; names of forms and residue numbers follow that pathway's proteins.

Part of: Fatty acid and lipid metabolism

Steps in order:

Step 1. L-serine->ethanolamine+CO2
Inputs: L-Ser
Outputs: ETA + CO2
Compartment: cytosol
Enzyme or catalyst: Homologues of Serine decarboxylase, carboxy-lyase activity (EC 4.1.1)
Where:
  L-Ser = L-serine zwitterion
  ETA = ethanolaminium(1+)
  Homologues of Serine decarboxylase = any of TRIDC3BG083780, TRIDC3BG083650, LOC119273610, TRIDC3AG072530, LOC119280272
Leads to: step 2

Step 2. ethanolamine+ATP->phosphoryl-ethanolamine+ADP
Inputs: ETA + ATP
Outputs: PETA + ADP
Compartment: cytosol
Enzyme or catalyst: Homologues of Ethanolamine kinase, ethanolamine kinase activity (EC 2.7.1.82)
Where:
  PETA = O-phosphoethanolamine
  Homologues of Ethanolamine kinase = any of TRIDC1AG052510, TRIDC1BG060060
Leads to: step 3

Step 3. phosphoryl-ethanolamine+SAM->N-methylethanolamine phosphate+SAH
Inputs: PETA + AdoMet
Outputs: N-methylethanolamine phosphate + AdoHcy
Compartment: cytosol
Where:
  AdoMet = S-adenosyl-L-methionine zwitterion
  AdoHcy = S-adenosyl-L-homocysteine zwitterion
Leads to: step 4

Step 4. N-methylethanolamine phosphate+SAM->N-dimethylethanolamine phosphate+SAH
Inputs: N-methylethanolamine phosphate + AdoMet
Outputs: N,N-dimethylethanolamine phosphate + AdoHcy
Compartment: cytosol
Enzyme or catalyst: Homologues of Phosphoethanolamine N-methyltransferase, phosphoethanolamine N-methyltransferase activity (EC 2.1.1.103)
Where:
  Homologues of Phosphoethanolamine N-methyltransferase = any of LOC119289765, LOC119349328
Leads to: step 5

Step 5. N-dimethylethanolamine phosphate+SAM->phosphoryl-choline+SAH
Inputs: N,N-dimethylethanolamine phosphate + AdoMet
Outputs: ChoP + AdoHcy
Compartment: cytosol
Where:
  ChoP = phosphocholine

Members (9): LOC119273610, LOC119280272, LOC119289765, LOC119349328, TRIDC1AG052510, TRIDC1BG060060, TRIDC3AG072530, TRIDC3BG083650, TRIDC3BG083780